A KEGG organism pathway
Organism: Acetobacter senegalensis (Prokaryotes > Bacteria > Alphaproteobacteria > Acetobacter)
Genes are placed on KEGG's reference pathway by orthology. The organism may not use every step.

Reaction sequence 1 (genes listed for only part of it):
1. D-Glucose 1-phosphate => ADP-glucose. Reaction R00948. No gene is listed for this step.
2. ADP-glucose => Amylose. ADP-glucose + Amylose <=> ADP + Amylose (R02421, EC 2.4.1.21). Catalysed by starch synthase: glgA (ASN_3572).
3. Amylose <=> Starch (R02110, EC 2.4.1.18). Catalysed by 1,4-alpha-glucan branching enzyme: glgB (ASN_3573).
4. Starch => Maltodextrin. Starch + n H2O <=> (n+1) Maltodextrin (R11261, EC 3.2.1.68). Catalysed by isoamylase: glgX (ASN_3574).
5. Maltodextrin <=> 1-alpha-D-[(1->4)-alpha-D-Glucosyl](n-1)-alpha-D-glucopyranoside (R01824, EC 5.4.99.15). Catalysed by (1->4)-alpha-D-glucan 1-alpha-D-glucosylmutase: treY (ASN_3578).
6. 1-alpha-D-[(1->4)-alpha-D-Glucosyl](n-1)-alpha-D-glucopyranoside => alpha,alpha-Trehalose. 1-alpha-D-[(1->4)-alpha-D-Glucosyl](n-1)-alpha-D-glucopyranoside + H2O <=> alpha,alpha-Trehalose + Maltodextrin (R11256, EC 3.2.1.141). Catalysed by maltooligosyltrehalose trehalohydrolase: glgB (ASN_3575).

Further reactions:
D-Glucose 1-phosphate => UDP-glucose. UTP + D-Glucose 1-phosphate <=> Diphosphate + UDP-glucose (R00289, EC 2.7.7.9). Catalysed by UTP--glucose-1-phosphate uridylyltransferase: galU (ASN_3743).
Starch => D-Glucose 1-phosphate. Starch + Orthophosphate <=> Amylose + D-Glucose 1-phosphate (R02111, EC 2.4.1.1). Catalysed by 4-alpha-glucanotransferase: malQ (ASN_3576).
D-Glucose 1-phosphate <=> D-Glucose 6-phosphate (R08639, EC 5.4.2.2). Catalysed by phosphoglucomutase: pgm (ASN_2813).
alpha,alpha-Trehalose => D-Glucose. alpha,alpha-Trehalose + H2O <=> 2 D-Glucose (R00010, EC 3.2.1.28). Catalysed by alpha,alpha-trehalase: treF (ASN_1740).
D-Glucose 6-phosphate <=> D-Fructose 6-phosphate (R00771, EC 5.3.1.9). Catalysed by transaldolase / glucose-6-phosphate isomerase: tal (ASN_2674).
UDP-glucose + D-Glucose 6-phosphate => alpha,alpha'-Trehalose 6-phosphate. UDP-glucose + alpha-D-Glucose 6-phosphate <=> UDP + alpha,alpha'-Trehalose 6-phosphate (R02737, EC 2.4.1.15). Catalysed by trehalose 6-phosphate synthase: otsA (ASN_2253).
alpha,alpha'-Trehalose 6-phosphate => alpha,alpha-Trehalose. alpha,alpha'-Trehalose 6-phosphate + H2O <=> alpha,alpha-Trehalose + Orthophosphate (R02778, EC 3.1.3.12). Catalysed by trehalose 6-phosphate phosphatase: otsB (ASN_2252).
Cellobiose => D-Glucose. Cellobiose + H2O <=> 2 D-Glucose (R00306, EC 3.2.1.21). Catalysed by beta-glucosidase: ASN_1302, ASN_1325.
Cellodextrin => Cellobiose + D-Glucose. Cellodextrin + (n-2) H2O <=> (n-2) D-Glucose + Cellobiose (R02887, EC 3.2.1.21). Catalysed by beta-glucosidase: ASN_1302, ASN_1325.
Maltose => D-Glucose + Amylose. Amylose + n D-Glucose <=> n Maltose (R05196, EC 2.4.1.25). Catalysed by 4-alpha-glucanotransferase: malQ.
D-Fructose => D-Fructose 6-phosphate. ATP + D-Fructose <=> ADP + D-Fructose 6-phosphate (R00760, EC 2.7.1.4). Catalysed by fructokinase: ASN_3371.
beta-D-Glucoside => D-Glucose. beta-D-Glucoside + H2O <=> D-Glucose + ROH (R03527, EC 3.2.1.21). Catalysed by beta-glucosidase: ASN_1302, ASN_1325.

This pathway is Starch and sucrose metabolism - Acetobacter senegalensis.
KEGG pathway asz00500
Class: Metabolism > Carbohydrate metabolism
